# Lipid metabolism > galactolipid and sulfolipid biosynthesis > plastidial UDP-glucose pyrophosphorylase

Organism: Helianthus annuus
Source: MapMan bin assignment (PLAZA 5.0)

Genes assigned to this bin (1):
- HanXRQChr07g0203141

Identifier: 5.3.5
Parent bin: Lipid metabolism > galactolipid and sulfolipid biosynthesis
